Fatty acid beta-oxidation in Hasllibacter halocynthiae

Class: Lipid metabolism. Proteins placed by automatic annotation (unreviewed entries).

Member: 3-hydroxyacyl-CoA dehydrogenase (EC 1.1.1.35). Genes: BCF33_0106 (A0A2T0X6J9)
  a (3S)-3-hydroxyacyl-CoA + NAD(+) = a 3-oxoacyl-CoA + NADH + H(+) [RHEA:22432]
